Organism: Roseateles depolymerans. Proteins placed by automatic annotation (unreviewed entries).

Member: aconitate hydratase (EC 4.2.1.3); 2-methylisocitrate dehydratase (EC 4.2.1.99). Genes: RD2015_2765 (A0A0U3L7G7)
  citrate = D-threo-isocitrate [RHEA:10336]
  (2S,3R)-3-hydroxybutane-1,2,3-tricarboxylate = 2-methyl-cis-aconitate + H2O [RHEA:17941]

Pathway: propanoate degradation (organic acid metabolism) in Roseateles depolymerans.
